Organism: Carica papaya
Source: MapMan bin assignment (PLAZA 5.0)

Endoribonuclease component (1):
Cpa.g.sc57.74

Component (1):
Cpa.g.c29936.3

Component SERRATE (1):
Cpa.g.sc103.67

Component TOUGH (1):
Cpa.g.sc13.78

MapMan bin: RNA processing > mRNA silencing > miRNA pathway > DCL1-HYL1 miRNA biogenesis complex
Identifier: 16.9.2.1
Parent bin: RNA processing > mRNA silencing > miRNA pathway
Child terms with annotated genes: RNA processing > mRNA silencing > miRNA pathway > DCL1-HYL1 miRNA biogenesis complex > endoribonuclease component DCL1 (1); RNA processing > mRNA silencing > miRNA pathway > DCL1-HYL1 miRNA biogenesis complex > component HYL1 (1); RNA processing > mRNA silencing > miRNA pathway > DCL1-HYL1 miRNA biogenesis complex > component SERRATE (1); RNA processing > mRNA silencing > miRNA pathway > DCL1-HYL1 miRNA biogenesis complex > component TOUGH (1)
